Organism: Desulfosporosinus fructosivorans. Proteins placed by automatic annotation (unreviewed entries).

Sub-pathway: AMP from ADP
Step 1 of 1: adenylate kinase (EC 2.7.4.3). Genes: adk (E4K67_22750, A0A4Z0QZK1)
  AMP + ATP = 2 ADP [RHEA:12973]

Sub-pathway: AMP from adenine
Step 1 of 1: adenine phosphoribosyltransferase (EC 2.4.2.7). Genes: apt (E4K67_14310, A0A4Z0R452)
  AMP + diphosphate = 5-phospho-alpha-D-ribose 1-diphosphate + adenine [RHEA:16609]

Pathway: AMP biosynthesis via salvage pathway (purine metabolism) in Desulfosporosinus fructosivorans.
